Organism: Zygosaccharomyces bailii CLIB 213. Proteins placed by automatic annotation (unreviewed entries).

Member: 2-(3-amino-3-carboxypropyl)histidine synthase (EC 2.5.1.108). Genes: BN860_01882g (A0A8J2T9R2)
  L-histidyl-[translation elongation factor 2] + S-adenosyl-L-methionine = 2-[(3S)-amino-3-carboxypropyl]-L-histidyl-[translation elongation factor 2] + S-methyl-5'-thioadenosine + H(+) [RHEA:36783]
Member: diphthine methyl ester synthase (EC 2.1.1.314). Genes: BN860_00914g (A0A8J2T753)
  2-[(3S)-amino-3-carboxypropyl]-L-histidyl-[translation elongation factor 2] + 4 S-adenosyl-L-methionine = diphthine methyl ester-[translation elongation factor 2] + 4 S-adenosyl-L-homocysteine + 3 H(+) [RHEA:42652]
Member. Genes: BN860_02520g (A0A8J2T8J6)
  [3Fe-4S](1+)-[protein] + Fe(2+)-[Dph3] = [3Fe-4S](0)-[protein] + Fe(3+)-[Dph3] [RHEA:71235]
  2 [3Fe-4S](0)-[protein] + 2 Fe(2+)-[Dph3] + NADH = 2 [4Fe-4S](1+)-[protein] + 2 [Dph3] + NAD(+) + H(+) [RHEA:71239]
Other members. Genes: BN860_02586g (A0A8J2TAA5), BN860_00254g (A0A8J2TDP6)

Pathway: peptidyl-diphthamide biosynthesis (protein modification) in Zygosaccharomyces bailii CLIB 213.
